Pentose phosphate pathway in Streptomyces corchorusii

Class: Carbohydrate degradation. Proteins placed by automatic annotation (unreviewed entries).

Sub-pathway: D-glyceraldehyde 3-phosphate and beta-D-fructose 6-phosphate from D-ribose 5-phosphate and D-xylulose 5-phosphate (non-oxidative stage)
Step 2 of 3: transaldolase (EC 2.2.1.2). Genes: tal (AQJ11_06305, A0A101QKZ0), tal (AQJ11_20415, A0A124HMF9)
  D-sedoheptulose 7-phosphate + D-glyceraldehyde 3-phosphate = D-erythrose 4-phosphate + beta-D-fructose 6-phosphate [RHEA:17053]

Sub-pathway: D-ribulose 5-phosphate from D-glucose 6-phosphate (oxidative stage)
Step 1 of 3: glucose-6-phosphate dehydrogenase (NADP(+)) (EC 1.1.1.49); glucose-6-phosphate dehydrogenase [NAD(P)(+)] (EC 1.1.1.363). Genes: zwf (AQJ11_25085, A0A101Q3V4), zwf (AQJ11_06300, A0A101QL40), zwf (AQJ11_20410, A0A117QFP1)
  D-glucose 6-phosphate + NADP(+) = 6-phospho-D-glucono-1,5-lactone + NADPH + H(+) [RHEA:15841]
Step 2 of 3: 6-phosphogluconolactonase (EC 3.1.1.31). Genes: pgl (AQJ11_20400, A0A124HMG1)
  6-phospho-D-glucono-1,5-lactone + H2O = 6-phospho-D-gluconate + H(+) [RHEA:12556]
Step 3 of 3: phosphogluconate dehydrogenase (NADP(+)-dependent, decarboxylating) (EC 1.1.1.44). Genes: AQJ11_39510 (A0A101PRJ7)
  6-phospho-D-gluconate + NADP(+) = D-ribulose 5-phosphate + CO2 + NADPH [RHEA:10116]
